One carbon pool by folate - Kluyveromyces lactis
KEGG pathway kla00670
Organism: Kluyveromyces lactis (Eukaryotes > Fungi > Ascomycetes > Saccharomycetes)
Projected from a reference pathway through KEGG orthologs, so not all of it need apply to this organism.
Class: Metabolism > Metabolism of cofactors and vitamins

## C1-unit interconversion, eukaryotes (module M00141, complete in this genome)
1) Tetrahydrofolate <=> 5,10-Methylenetetrahydrofolate. 5,10-Methylenetetrahydrofolate + Glycine + H2O <=> Tetrahydrofolate + L-Serine (R00945, EC 2.1.2.1). Catalysed by glycine hydroxymethyltransferase: KLLA0_F08921g, KLLA0_F01210g.
2) 5,10-Methylenetetrahydrofolate <=> 5,10-Methenyltetrahydrofolate. 5,10-Methylenetetrahydrofolate + NADP+ <=> 5,10-Methenyltetrahydrofolate + NADPH (R01220, EC 1.5.1.5). Catalysed by methylenetetrahydrofolate dehydrogenase (NADP+) / methenyltetrahydrofolate cyclohydrolase / formyltetrahydrofolate synthetase: KLLA0_E16545g, KLLA0_E12475g. Alternatively: 5,10-Methylenetetrahydrofolate + NAD+ <=> 5,10-Methenyltetrahydrofolate + NADH (R01218, EC 1.5.1.15). Catalysed by methylenetetrahydrofolate dehydrogenase (NAD+): KLLA0_A07953g.
3) 5,10-Methenyltetrahydrofolate <=> 10-Formyltetrahydrofolate. 5,10-Methenyltetrahydrofolate + H2O <=> 10-Formyltetrahydrofolate + H+ (R01655, EC 3.5.4.9). Catalysed by methylenetetrahydrofolate dehydrogenase (NADP+) / methenyltetrahydrofolate cyclohydrolase / formyltetrahydrofolate synthetase: KLLA0_E16545g, KLLA0_E12475g.
4) 10-Formyltetrahydrofolate <=> Tetrahydrofolate. Tetrahydrofolate + Formate + ATP <=> ADP + Orthophosphate + 10-Formyltetrahydrofolate (R00943, EC 6.3.4.3). Catalysed by methylenetetrahydrofolate dehydrogenase (NADP+) / methenyltetrahydrofolate cyclohydrolase / formyltetrahydrofolate synthetase: KLLA0_E16545g, KLLA0_E12475g.

## Further reactions
Tetrahydrofolate <=> 5,10-Methylenetetrahydrofolate. [Protein]-S8-aminomethyldihydrolipoyllysine + Tetrahydrofolate <=> Dihydrolipoylprotein + 5,10-Methylenetetrahydrofolate + Ammonia (R04125, EC 2.1.2.10). Catalysed by glycine cleavage system T protein (aminomethyltransferase): KLLA0_B06754g.
5,10-Methylenetetrahydrofolate => 5-Methyltetrahydrofolate. 5-Methyltetrahydrofolate + NADP+ <=> 5,10-Methylenetetrahydrofolate + NADPH + H+ (R01224, EC 1.5.1.53). Catalysed by methylenetetrahydrofolate reductase (NADPH): KLLA0_F09647g, KLLA0_D12188g.
5,10-Methylenetetrahydrofolate <=> Dihydrofolate. dUMP + 5,10-Methylenetetrahydrofolate <=> Dihydrofolate + dTMP (R02101, EC 2.1.1.45). Catalysed by thymidylate synthase: KLLA0_A07843g.
Dihydrofolate <=> Tetrahydrofolate. Tetrahydrofolate + NAD+ <=> Dihydrofolate + NADH + H+ (R00936, EC 1.5.1.3). Catalysed by dihydrofolate reductase: KLLA0_D07458g.
Dihydrofolate <=> Tetrahydrofolate. Tetrahydrofolate + NADP+ <=> Dihydrofolate + NADPH + H+ (R00939, EC 1.5.1.3). Catalysed by dihydrofolate reductase: KLLA0_D07458g.
5,10-Methenyltetrahydrofolate => Folinic acid. Folinic acid <=> 5,10-Methenyltetrahydrofolate + H2O (R02300, EC 2.1.2.10). Catalysed by glycine cleavage system T protein (aminomethyltransferase): KLLA0_B06754g.
Folinic acid => 5,10-Methenyltetrahydrofolate. ATP + Folinic acid + H+ <=> ADP + Orthophosphate + 5,10-Methenyltetrahydrofolate (R02301, EC 6.3.3.2). Catalysed by 5-formyltetrahydrofolate cyclo-ligase: KLLA0_A10285g.
5,10-Methenyltetrahydrofolate => Tetrahydrofolate. 5'-Phosphoribosylglycinamide + 5,10-Methenyltetrahydrofolate + H2O <=> 5'-Phosphoribosyl-N-formylglycinamide + Tetrahydrofolate (R04326, EC 2.1.2.2). Catalysed by phosphoribosylglycinamide formyltransferase: KLLA0_A02211g.
10-Formyltetrahydrofolate => Tetrahydrofolate. L-Methionyl-tRNA + 10-Formyltetrahydrofolate <=> Tetrahydrofolate + N-Formylmethionyl-tRNA (R03940, EC 2.1.2.9). Catalysed by methionyl-tRNA formyltransferase: KLLA0_E10583g.
10-Formyltetrahydrofolate <=> Tetrahydrofolate. 10-Formyltetrahydrofolate + 5'-Phosphoribosylglycinamide <=> Tetrahydrofolate + 5'-Phosphoribosyl-N-formylglycinamide (R04325, EC 2.1.2.2). Catalysed by phosphoribosylglycinamide formyltransferase: KLLA0_A02211g.
10-Formyltetrahydrofolate <=> Tetrahydrofolate. 10-Formyltetrahydrofolate + 1-(5'-Phosphoribosyl)-5-amino-4-imidazolecarboxamide <=> Tetrahydrofolate + 1-(5'-Phosphoribosyl)-5-formamido-4-imidazolecarboxamide (R04560, EC 2.1.2.3). Catalysed by phosphoribosylaminoimidazolecarboxamide formyltransferase / IMP cyclohydrolase: KLLA0_F17655g.
Folate => Tetrahydrofolate. Tetrahydrofolate + 2 NAD+ <=> Folate + 2 NADH + 2 H+ (R00937, EC 1.5.1.3). Catalysed by dihydrofolate reductase: KLLA0_D07458g.
Folate => Tetrahydrofolate. Tetrahydrofolate + 2 NADP+ <=> Folate + 2 NADPH + 2 H+ (R00940, EC 1.5.1.3). Catalysed by dihydrofolate reductase: KLLA0_D07458g.
Folate <=> Dihydrofolate. Dihydrofolate + NAD+ <=> Folate + NADH + H+ (R02235, EC 1.5.1.3). Catalysed by dihydrofolate reductase: KLLA0_D07458g.
Folate <=> Dihydrofolate. Dihydrofolate + NADP+ <=> Folate + NADPH + H+ (R02236, EC 1.5.1.3). Catalysed by dihydrofolate reductase: KLLA0_D07458g.

## Modules complete in this genome
C1-unit interconversion, eukaryotes (M00141)
Cysteine biosynthesis, homocysteine + serine => cysteine (M00338)
Glycine cleavage system (M00621)
